Arginine and proline metabolism in Desulfuromonas soudanensis WTL
Subsystem of EMBL GEMs Desulfuromonas soudanensis WTL, a genome-scale metabolic model of Desulfuromonas soudanensis WTL. It holds 27 reactions and 26 genes.
The model file names no subsystems; reactions are grouped by the subsystem or pathway that their identifiers have in BiGG, VMH, KEGG or MetaCyc, so a group may be only a fragment of its pathway.

1. Acetylornithine deacetylase, EC 3.5.1.16
   N2-Acetyl-L-ornithine + H2O → Acetate + Ornithine  (cytosol)
   Genes: WP_053552183.1

2. Ornithine carbamoyltransferase, EC 2.1.3.3
   Carbamoyl phosphate + Ornithine ⇌ L-Citrulline + H+ + Phosphate  (cytosol)
   Genes: WP_053549892.1

3. Argininosuccinate synthase, EC 6.3.4.5
   L-Aspartate + ATP + L-Citrulline → AMP + N(omega)-(L-Arginino)succinate + H+ + Diphosphate  (cytosol)
   Genes: WP_053549890.1

4. Argininosuccinate lyase, EC 4.3.2.1
   N(omega)-(L-Arginino)succinate ⇌ L-Arginine + Fumarate  (cytosol)
   Genes: WP_053549888.1

5. Arginine decarboxylase, EC 4.1.1.19
   L-Arginine + H+ → Agmatine + CO2  (cytosol)
   Genes: WP_053549698.1 or WP_053549700.1

6. Adenosylmethionine decarboxylase, EC 4.1.1.50
   S-Adenosyl-L-methionine + H+ → S-Adenosylmethioninamine + CO2  (cytosol)
   Genes: WP_053551696.1

7. Spermidine synthase, EC 2.5.1.16
   S-Adenosylmethioninamine + Putrescine → 5-Methylthioadenosine + H+ + Spermidine  (cytosol)
   Genes: WP_053549699.1 or WP_053551709.1

8. 5  methylthioadenosine phosphorylase, EC 2.4.2.28
   5-Methylthioadenosine + Phosphate → Adenine + 5-Methylthio-5-deoxy-D-ribose 1-phosphate  (cytosol)
   Genes: WP_053550131.1

9. 5-methylthioribose-1-phosphate isomerase, EC 5.3.1.23
   5-Methylthio-5-deoxy-D-ribose 1-phosphate ⇌ 5-Methylthio-5-deoxy-D-ribulose 1-phosphate  (cytosol)
   Genes: WP_053549588.1

10. 5-Methylthio-5-deoxy-D-ribulose 1-phosphate dehydratase, EC 4.2.1.109
   5-Methylthio-5-deoxy-D-ribulose 1-phosphate → H2O + 2,3-diketo-5-methylthio-1-phosphopentane  (cytosol)

11. 2 3 diketo 5 methylthio 1 phosphopentane degradation reaction
   3 H2O + 2,3-diketo-5-methylthio-1-phosphopentane → Formate + 6 H+ + Phosphate + 2-keto-4-methylthiobutyrate  (cytosol)

12. 2-keto-4-methylthiobutyrate transamination, EC 2.6.1.5, 2.6.1.57
   L-Glutamate + 2-keto-4-methylthiobutyrate → 2-Oxoglutarate + L-Methionine  (cytosol)
   Genes: WP_053550317.1

13. Acetylornithine transaminase, EC 2.6.1.11
   N2-Acetyl-L-ornithine + 2-Oxoglutarate ⇌ N-Acetyl-L-glutamate 5-semialdehyde + L-Glutamate  (cytosol)
   Genes: WP_053549893.1

14. N-acetyl-g-glutamyl-phosphate reductase, EC 1.2.1.38
   N-Acetyl-L-glutamate 5-semialdehyde + NADP+ + Phosphate ⇌ N-Acetyl-L-glutamyl 5-phosphate + H+ + NADPH  (cytosol)
   Genes: WP_053550281.1

15. N-acetylornithine deacetylase
   N-Acetyl-L-glutamate 5-semialdehyde + H2O → Acetate + L-Glutamate 5-semialdehyde  (cytosol)
   Genes: WP_053552183.1

16. L-glutamate 5-semialdehyde dehydratase (spontaneous)
   L-Glutamate 5-semialdehyde → 1-Pyrroline-5-carboxylate + H+ + H2O  (cytosol)
   Genes: none (spontaneous)

17. Pyrroline-5-carboxylate reductase, EC 1.5.1.2
   1-Pyrroline-5-carboxylate + 2 H+ + NADPH → NADP+ + L-Proline  (cytosol)
   Genes: WP_053549701.1

18. Proline dehydrogenase, EC 1.5.99.8
   FAD + L-Proline → 1-Pyrroline-5-carboxylate + FADH2 + H+  (cytosol)
   Genes: WP_053550847.1

19. Pyrroline-5-carboxylate reductase(nadh), EC 1.5.99.8
   1-Pyrroline-5-carboxylate + 2 H+ + NADH → NAD+ + L-Proline  (cytosol)
   Genes: WP_053549701.1

20. N-acetylglutamate synthase, EC 2.3.1.1
   Acetyl-CoA + L-Glutamate → N-Acetyl-L-glutamate + CoA + H+  (cytosol)
   Genes: WP_053550055.1

21. Acetylglutamate kinase, EC 2.7.2.8
   N-Acetyl-L-glutamate + ATP → N-Acetyl-L-glutamyl 5-phosphate + ADP  (cytosol)
   Genes: WP_053549894.1

22. Glutamate 5-kinase, EC 2.7.2.11
   ATP + L-Glutamate → ADP + L-Glutamate 5-phosphate  (cytosol)
   Genes: WP_053549514.1

23. Glutamate-5-semialdehyde dehydrogenase, EC 1.2.1.41
   L-Glutamate 5-phosphate + H+ + NADPH → L-Glutamate 5-semialdehyde + NADP+ + Phosphate  (cytosol)
   Genes: WP_053549513.1

24. Aminopeptidase (pro-gly)
   H2O + L-Prolinylglycine → Glycine + L-Proline  (cytosol)
   Genes: WP_053551438.1 or WP_053552062.1 or WP_053552165.1

25. Carbamoyl-phosphate synthase (glutamine-hydrolysing), EC 6.3.5.5
   2 ATP + L-Glutamine + H2O + Bicarbonate → 2 ADP + Carbamoyl phosphate + L-Glutamate + 2 H+ + Phosphate  (cytosol)
   Genes: WP_053550732.1 and WP_053550733.1

26. Succinate-semialdehyde dehydrogenase (NAD), EC 1.2.1.24
   H2O + NAD+ + Succinic semialdehyde → 2 H+ + NADH + Succinate  (cytosol)
   Genes: WP_053550026.1

27. Succinate-semialdehyde dehydrogenase (NADP), EC 1.2.1.79
   H2O + NADP+ + Succinic semialdehyde → 2 H+ + NADPH + Succinate  (cytosol)
   Genes: WP_053550026.1

Genes: WP_053549894.1, WP_053550055.1, WP_053552183.1, WP_053549893.1, WP_053551696.1, WP_053550281.1, WP_053551438.1, WP_053552062.1, WP_053552165.1, WP_053549698.1, WP_053549700.1, WP_053549888.1, WP_053549890.1, WP_053550732.1, WP_053550733.1, WP_053549513.1, WP_053549514.1, WP_053550131.1, WP_053549588.1, WP_053549892.1, WP_053549701.1, WP_053550847.1, WP_053549699.1, WP_053551709.1, WP_053550026.1, WP_053550317.1